External stimuli response > light > UV-A/blue light > zeitlupe-mediated photoperception
Salvia bowleyana, MapMan bin assignment (PLAZA 5.0)

Identifier: 26.1.2.3
Parent bin: External stimuli response > light > UV-A/blue light
Child terms with annotated genes: External stimuli response > light > UV-A/blue light > zeitlupe-mediated photoperception > substrate adaptor of SCF E3 ubiquitin ligase complex (ADO) (2); External stimuli response > light > UV-A/blue light > zeitlupe-mediated photoperception > regulator protein (GIGANTEA) (2)

External stimuli response > light > UV-A/blue light > zeitlupe-mediated photoperception > substrate adaptor of SCF E3 ubiquitin ligase complex (ADO) (2):
- SalBow1G6554
- SalBow2G1004

External stimuli response > light > UV-A/blue light > zeitlupe-mediated photoperception > regulator protein (GIGANTEA) (2):
- SalBow6G3936
- SalBow7G2315
